One subsystem of phaeogem Pylaiella littoralis, a genome-scale metabolic model of Pylaiella littoralis: 4 reactions and 7 genes.

1. rxn02989
   2-amino-3-carboxymuconate-6-semialdehyde => quinolinate + H2O + H+  (cytosol)

2. Nicotinate-nucleotide:pyrophosphate phosphoribosyltransferase
   5-phospho-α-D-ribose 1-diphosphate + quinolinate + 2 H+ => β-nicotinate D-ribonucleotide + diphosphate + CO2  (cytosol)
   Genes: (P_littoralis_Contig74_129_3) or (P_littoralis_Contig263_1_3) or (P_littoralis_Contig236_17_1)

3. ATP:nicotinamide-nucleotide adenylyltransferase
   β-nicotinate D-ribonucleotide + ATP + H+ => nicotinate adenine dinucleotide + diphosphate  (cytosol)
   Genes: (P_littoralis_Contig235_48_1) or (P_littoralis_Contig548_13_1)

4. Deamido-NAD+:L-glutamine amido-ligase (AMP-forming)
   ATP + nicotinate adenine dinucleotide + L-glutamine + H2O => H+ + L-glutamate + AMP + diphosphate + NAD+  (cytosol)
   Genes: (P_littoralis_Contig603_12_1) or (P_littoralis_Contig1577_2_1)

Subsystem: NAD biosynthesis from 2-amino-3-carboxymuconate semialdehyde